Pathway: Nitrogen metabolism - Notothenia coriiceps (black rockcod)
KEGG pathway ncc00910
Organism: Notothenia coriiceps (black rockcod) (Eukaryotes > Animals > Fishes > other Teleostei)
Genes are placed on KEGG's reference pathway by orthology. The organism may not use every step.
Class: Metabolism > Energy metabolism

[Reactions]
  Ammonia => Carbamoyl phosphate. 2 ATP + Ammonia + CO2 + H2O <=> 2 ADP + Orthophosphate + Carbamoyl phosphate (R00149, EC 6.3.4.16). Catalysed by carbamoyl-phosphate synthase (ammonia): cps1 (104953308).
  Ammonia => L-Glutamine. ATP + L-Glutamate + Ammonia <=> ADP + Orthophosphate + L-Glutamine (R00253, EC 6.3.1.2). Catalysed by glutamine synthetase: glula (104941255), 104948992, 104967135.
  L-Glutamate <=> Ammonia. L-Glutamate + NAD+ + H2O <=> 2-Oxoglutarate + Ammonia + NADH + H+ (R00243, EC 1.4.1.3). Catalysed by glutamate dehydrogenase (NAD(P)+): glud1b (104951024).
  L-Glutamate <=> Ammonia. L-Glutamate + NADP+ + H2O <=> 2-Oxoglutarate + Ammonia + NADPH + H+ (R00248, EC 1.4.1.3). Catalysed by glutamate dehydrogenase (NAD(P)+): glud1b.
  CO2 => HCO3-. HCO3- + H+ <=> CO2 + H2O (R10092, EC 4.2.1.1). Catalysed by carbonic anhydrase: ca8 (104943681); carbonic anhydrase 2: 104942383, 104953668; carbonic anhydrase 4: 104949315, 104952403, 104952417, ca4c (104958812), ca15b (104967449), ca4b (104967590).
